Pyruvate fermentation to lactate in Parafannyhessea umbonata

Class: Fermentation. Proteins placed by automatic annotation (unreviewed entries).

Sub-pathway: (S)-lactate from pyruvate
Step 1 of 1: L-lactate dehydrogenase (EC 1.1.1.27). Genes: ldh (SAMN04487824_11030, A0A1G6KW38)
  (S)-lactate + NAD(+) = pyruvate + NADH + H(+) [RHEA:23444]

Not placed at a step:
Other members. Genes: SAMN04487824_10196 (A0A1G6HRB8)
